A KEGG organism pathway
Organism: Aspergillus clavatus (Eukaryotes > Fungi > Ascomycetes > Eurotiomycetes)
The steps and any description are KEGG's general ones. This genome's genes are matched to them by orthology.

Genes:
ACLA_034070: proteasome regulatory particle subunit (RpnC), putative [K03033]
ACLA_086560: 26S proteasome non-ATPase regulatory subunit 9, putative [K06693]
ACLA_034570: proteasome regulatory particle subunit (RpnE), putative [K03035]
ACLA_028360: proteasome regulatory particle subunit (RpnF), putative [K03036]
ACLA_081910: proteasome regulatory particle subunit (RpnG), putative [K03037]
ACLA_027070: proteasome regulatory particle subunit (RpnH), putative [K03038]
ACLA_086020: proteasome regulatory particle subunit (RpnI), putative [K03039]
ACLA_091120: proteasome regulatory particle subunit (RpnK), putative [K03030]
ACLA_036910: proteasome regulatory particle subunit (RpnL), putative [K03031]
ACLA_025190: 26 proteasome complex subunit Sem1, putative [K10881]
ACLA_072400: 26S proteasome regulatory subunit S5A [K03029]
ACLA_014780: 26S proteasome regulatory subunit Mts4, putative [K03028]
ACLA_047840: 26S proteasome regulatory subunit Rpn2, putative [K03032]
ACLA_024430: hypothetical protein [K06691]
ACLA_035750: proteasome regulatory particle subunit Rpt1, putative [K03061]
ACLA_010310: proteasome regulatory particle subunit Rpt2, putative [K03062]
ACLA_053690: proteasome regulatory particle subunit Rpt6, putative [K03066]
ACLA_088560: proteasome regulatory particle subunit Rpt4, putative [K03064]
ACLA_028220: proteasome regulatory particle subunit Rpt5, putative [K03065]
ACLA_039290: proteasome regulatory particle subunit Rpt3, putative [K03063]
ACLA_050380: proteasome activator subunit 4, putative [K06699]
ACLA_039190: hypothetical protein [K02730; EC 3.4.25.1]
ACLA_007560: proteasome component Pre8, putative [K02726; EC 3.4.25.1]
ACLA_083440: proteasome component Pre9, putative [K02728; EC 3.4.25.1]
ACLA_003100: proteasome component Pre6, putative [K02731; EC 3.4.25.1]
ACLA_070390: proteasome component Pup2, putative [K02729; EC 3.4.25.1]
ACLA_095750: proteasome component Pre5, putative [K02725; EC 3.4.25.1]
ACLA_088130: proteasome subunit alpha type 3, putative [K02727; EC 3.4.25.1]
ACLA_006330: proteasome component Pre3, putative [K02738; EC 3.4.25.1]
ACLA_089740: proteasome component Pup1, putative [K02739; EC 3.4.25.1]
ACLA_046740: proteasome component Pup3, putative [K02735; EC 3.4.25.1]
ACLA_046820: proteasome component Pre1, putative [K02734; EC 3.4.25.1]
ACLA_082360: proteasome component Pre2, putative [K02737; EC 3.4.25.1]
ACLA_088210: proteasome component Prs3, putative [K02732; EC 3.4.25.1]
ACLA_088220: proteasome component Pre4, putative [K02736; EC 3.4.25.1]
ACLA_013800: proteasome maturation factor Ump1, putative [K11599]

Name of this pathway: Proteasome - Aspergillus clavatus
KEGG pathway act03050
Class: Genetic Information Processing > Folding, sorting and degradation

The proteasome is a protein-destroying apparatus involved in many essential cellular functions, such as regulation of cell cycle, cell differentiation, signal transduction pathways, antigen processing for appropriate immune responses, stress signaling, inflammatory responses, and apoptosis. It is capable of degrading a variety of cellular proteins in a rapid and timely fashion and most substrate proteins are modified by ubiquitin before their degradation by the proteasome. The proteasome is a large protein complex consisting of a proteolytic core called the 20S particle and ancillary factors that regulate its activity in various ways. The most common form is the 26S proteasome containing one 20S core particle and two 19S regulatory particles that enable the proteasome to degrade ubiquitinated proteins by an ATP-dependent mechanism. Another form is the immunoproteasome containing two 11S regulatory particles, PA28 alpha and PA28 beta, which are induced by interferon gamma under the conditions of intensified immune response. Other regulatory particles include PA28 gamma and PA200. Although PA28 gamma also belongs to a family of activators of the 20S proteasome, it is localized within the nucleus and forms a homoheptamer. PA28 gamma has been implicated in the regulation of cell cycle progression and apoptosis. PA200 has been identified as a large nuclear protein that stimulates proteasomal hydrolysis of peptides.
